7-cyano-7-deazaguanine biosynthesis in Succiniclasticum ruminis

Class: Purine metabolism. Proteins placed by automatic annotation (unreviewed entries).

Member: 6-carboxytetrahydropterin synthase (EC 4.1.2.50). Genes: SAMN04487864_11085 (A0A1G6MQE4)
  7,8-dihydroneopterin 3'-triphosphate + H2O = 6-carboxy-5,6,7,8-tetrahydropterin + triphosphate + acetaldehyde + 2 H(+) [RHEA:27966]
Member: 7-cyano-7-deazaguanine synthase (EC 6.3.4.20). Genes: queC (SAMN04487864_10982, A0A1G6MDX0)
  7-carboxy-7-carbaguanine + NH4(+) + 2 ATP = 7-cyano-7-carbaguanine + 2 AMP + 2 diphosphate + 2 H(+) [RHEA:27982]
